One subsystem of AGORA2 Bifidobacterium adolescentis ERR1203960, a genome-scale metabolic model of Bifidobacterium adolescentis ERR1203960, version 2.01: 6 reactions and 5 genes.

reaction | equation | compartment | EC | gene rule | PMID
anthranilate synthase | chorismate + L-glutamine → anthranilate + L-glutamate + proton + Pyruvate | cytosol | 4.1.3.27 | ERR1203960.contigs.RAST.CDS.1295 and ERR1203960.contigs.RAST.CDS.804 | -
anthranilate phosphoribosyltransferase | anthranilate + 5-Phospho-alpha-D-ribose 1-diphosphate → Diphosphate + N-(5-Phospho-D-ribosyl)anthranilate | cytosol | 2.4.2.18 | ERR1203960.contigs.RAST.CDS.1629 | -
anthranilate synthase 2 | chorismate + Ammonium → anthranilate + Water + proton + Pyruvate | cytosol | 4.1.3.27 | ERR1203960.contigs.RAST.CDS.804 and ERR1203960.contigs.RAST.CDS.1295 | -
tryptophan synthase (indoleglycerol phosphate) | C-(3-Indolyl)-glycerol 3-phosphate + L-serine → Glyceraldehyde 3-phosphate + Water + L-tryptophan | cytosol | 4.2.1.20 | ERR1203960.contigs.RAST.CDS.1297 and ERR1203960.contigs.RAST.CDS.1296 | -
(1S,2R)-1-C-(indol-3-yl)glycerol 3-phosphate | C-(3-Indolyl)-glycerol 3-phosphate ⇌ Glyceraldehyde 3-phosphate + Indole | cytosol | 4.2.1.20 | ERR1203960.contigs.RAST.CDS.1296 and ERR1203960.contigs.RAST.CDS.1297 | -
tryptophan synthase (indole) | Indole + L-serine → Water + L-tryptophan | cytosol | 4.2.1.122, 4.2.1.20 | ERR1203960.contigs.RAST.CDS.1297 and ERR1203960.contigs.RAST.CDS.1296 | -

Subsystem: Tryptophan metabolism